# Nutrient uptake > phosphorus assimilation

Organism: Micromonas commoda
Source: MapMan bin assignment (PLAZA 5.0)

Nutrient uptake > phosphorus assimilation > phosphate signalling (2):
MCO09G721, MCO14G339

Nutrient uptake > phosphorus assimilation > phosphate homeostasis (1):
- MCO08G222

Identifier: 25.3
Parent bin: Nutrient uptake
Child terms with annotated genes: Nutrient uptake > phosphorus assimilation > phosphate signalling (2); Nutrient uptake > phosphorus assimilation > phosphate homeostasis (1)
